Glutathione metabolism in Escherichia coli O83:H1 str. NRG 857C

Class: Sulfur metabolism. Proteins placed by automatic annotation (unreviewed entries).

Member: gamma-glutamyltransferase (EC 2.3.2.2); glutathione gamma-glutamate hydrolase (EC 3.4.19.13). Genes: ggt (NRG857_17090, A0A0H3EQ05)
  an N-terminal (5-L-glutamyl)-[peptide] + an alpha-amino acid = 5-L-glutamyl amino acid + an N-terminal L-alpha-aminoacyl-[peptide] [RHEA:23904]
  an S-substituted glutathione + H2O = an S-substituted L-cysteinylglycine + L-glutamate [RHEA:59468]
  glutathione + H2O = L-cysteinylglycine + L-glutamate [RHEA:28807]
